Organism: Roseateles chitinivorans. Proteins placed by automatic annotation (unreviewed entries).

Other members. Genes: CS062_17040 (A0A2G9C8N8)

Pathway: nitrate reduction (assimilation) (nitrogen metabolism) in Roseateles chitinivorans.
